Pathway: O-Antigen repeat unit biosynthesis - Marinitoga sp. 1137
KEGG pathway marn00542
Organism: Marinitoga sp. 1137 (Prokaryotes > Bacteria > Thermotogota > Marinitoga)
The steps and any description are KEGG's general ones. This genome's genes are matched to them by orthology.
Only part of this genome's gene assignments is listed here.
Class: Metabolism > Glycan biosynthesis and metabolism

O-antigen is a repetitive glycan polymer synthesized as the most variable part in the lipopolysaccharide (LPS) biosynthesis (map00541). Structural diversity of O-antigen repeat units results from genetic diversity as summarized here for completely sequenced Escherichia coli genomes, many of which are for pathogenic strains.

Genes:
LN42_07190: glycosyl transferase [K02851; EC 2.7.8.33, 2.7.8.35]
